Zeatin biosynthesis in Strongylocentrotus purpuratus
Subsystem of Path2Models BMID000000141635, a genome-scale metabolic model of Strongylocentrotus purpuratus. It holds 1 reaction and 1 gene.
The model assigns no subsystems; reactions are grouped by the KEGG pathway of their KEGG reaction, so a group may be only a fragment of its pathway. Arrows are two-way because the pipeline did not curate directions.

reaction | equation | compartment | EC | gene rule | PMID
MNXR59223_i: delta2-isopentenyl-diphosphate:tRNA isopentenyltransferase | Dimethylallyl diphosphate + polynucleotide <=> diphosphate(3-) + tRNA containing 6-isopentenyladenosine | intracellular | 2.5.1.75, 2.5.1.8 | trit1 | -